(R)-noradrenaline biosynthesis in Pomatostomus ruficeps

Class: Catecholamine biosynthesis. Proteins placed by automatic annotation (unreviewed entries).

Sub-pathway: (R)-noradrenaline from dopamine
Step 1 of 1: dopamine beta-monooxygenase (EC 1.14.17.1). Genes: Dbh (POSRUF_R11791, A0A7L2T3W4)
  dopamine + 2 L-ascorbate + O2 = (R)-noradrenaline + 2 monodehydro-L-ascorbate radical + H2O [RHEA:19117]
